AMP biosynthesis via de novo pathway in Glycomyces buryatensis

Class: Purine metabolism. Proteins placed by automatic annotation (unreviewed entries).

Sub-pathway: AMP from IMP
Step 1 of 2: adenylosuccinate synthase (EC 6.3.4.4). Genes: purA (FAB82_10530, A0A4V4HSF7)
  IMP + L-aspartate + GTP = N(6)-(1,2-dicarboxyethyl)-AMP + GDP + phosphate + 2 H(+) [RHEA:15753]
Step 2 of 2: adenylosuccinate lyase (EC 4.3.2.2). Genes: FAB82_15500 (A0A4S8QAX4)
  (2S)-2-[5-amino-1-(5-phospho-beta-D-ribosyl)imidazole-4-carboxamido]succinate = 5-amino-1-(5-phospho-beta-D-ribosyl)imidazole-4-carboxamide + fumarate [RHEA:23920]
  N(6)-(1,2-dicarboxyethyl)-AMP = fumarate + AMP [RHEA:16853]
